Phosphatidylethanolamine biosynthesis in Teichococcus deserti

Class: Phospholipid metabolism. Proteins placed by automatic annotation (unreviewed entries).

Sub-pathway: phosphatidylethanolamine from CDP-diacylglycerol
Step 2 of 2: phosphatidylserine decarboxylase (EC 4.1.1.65). Genes: psd (BKE38_27775, A0A1V2GWH2)
  a 1,2-diacyl-sn-glycero-3-phospho-L-serine + H(+) = a 1,2-diacyl-sn-glycero-3-phosphoethanolamine + CO2 [RHEA:20828]
